AGORA2 Finegoldia magna BVS033A4: Butanoate metabolism
Organism: Finegoldia magna BVS033A4
6 reactions and 1 gene.

1. (S)-3-Hydroxybutanoyl-coa[c] 3-epimerase (3HBCOAE), EC 5.1.2.3
   (S)-3-hydroxybutanoyl-CoA(4-) ⇌ (R)-3-hydroxybutanoyl-CoA(4-)  (cytosol)
   MetaNetX MNXR6494

2. acyl-CoA dehydrogenase (butanoyl-CoA) (ACOAD1i)
   crotonoyl-CoA(4-) + H+ + NADH → Butanoyl-CoA + NAD+  (cytosol)
   Genes: HMPREF9289_RS08775

3. Butyryl-CoA:acetate CoA-transferase (BTCOAACCOAT), EC 2.8.3.8
   Acetate + Butanoyl-CoA → Acetyl-CoA + Butyrate  (cytosol)

4. Conversion of crotonoyl-CoA to butyryl-CoA by Bcd-Etf complex (BTCOADH)
   crotonoyl-CoA(4-) + Oxidized ferredoxin + 2 H+ + 2 NADH ⇌ Butanoyl-CoA + Reduced ferredoxin + 2 NAD+  (cytosol)

5. Ferredoxin:NAD oxidoreductase, generating a proton motive force (FDNADOX_H), EC 1.18.1.3
   Reduced ferredoxin [cytosol] + NAD+ [cytosol] ⇌ Oxidized ferredoxin [cytosol] + H+ [extracellular space] + NADH [cytosol]

6. acyl-CoA dehydrogenase (hexanoyl-CoA) (ACOAD2), EC 1.3.8.1
   H+ + trans-Hex-2-enoyl-CoA + NADH ⇌ Hexanoyl-CoA (n-C6:0CoA) + NAD+  (cytosol)
   Genes: HMPREF9289_RS08775
   MetaNetX MNXR413